# Polyketide sugar unit biosynthesis - Pseudomonas fortuita
KEGG pathway pfou00523
Organism: Pseudomonas fortuita (Prokaryotes > Bacteria > other Gammaproteobacteria > Pseudomonas)
Derived from the reference map by orthology, which does not show that the pathway is active here.
Class: Metabolism > Metabolism of terpenoids and polyketides

dTDP-L-Rha biosynthesis, Glc-1P => dTDP-L-Rha (module M00793, complete in this genome):
1) D-Glucose 1-phosphate => dTDP-glucose. dTTP + D-Glucose 1-phosphate <=> Diphosphate + dTDP-glucose (R02328, EC 2.7.7.24). Catalysed by glucose-1-phosphate thymidylyltransferase: rfbA (OZ911_06530).
2) dTDP-glucose => dTDP-4-oxo-6-deoxy-D-glucose. dTDP-glucose <=> dTDP-4-oxo-6-deoxy-D-glucose + H2O (R06513, EC 4.2.1.46). Catalysed by dTDP-glucose 4,6-dehydratase: rfbB (OZ911_06540).
3) dTDP-4-oxo-6-deoxy-D-glucose <=> dTDP-4-dehydro-beta-L-rhamnose (R06514, EC 5.1.3.13). Catalysed by dTDP-4-dehydrorhamnose 3,5-epimerase: rfbC (OZ911_01415), rfbC (OZ911_06525).
4) dTDP-4-dehydro-beta-L-rhamnose => dTDP-L-rhamnose. dTDP-L-rhamnose + NADP+ <=> dTDP-4-dehydro-beta-L-rhamnose + NADPH + H+ (R02777, EC 1.1.1.133). Catalysed by dTDP-4-dehydrorhamnose reductase: OZ911_02730, rfbD (OZ911_06535).

Modules complete in this genome:
  dTDP-L-Rha biosynthesis, Glc-1P => dTDP-L-Rha (M00793)
